# Vesicle trafficking > Coat protein I (COPI) coatomer machinery > coat protein complex > cargo adaptor F-subcomplex > beta subunit

Organism: Ostreococcus lucimarinus
Source: MapMan bin assignment (Mercator4 X4, Ensembl Plants 39)

Genes assigned to this bin (1):
- OSTLU_49385 (hypothetical protein)

Identifier: 22.3.1.4.1
Parent bin: Vesicle trafficking > Coat protein I (COPI) coatomer machinery > coat protein complex > cargo adaptor F-subcomplex
